phenylpropanoid biosynthesis, initial reactions

Organism: Oryza meridionalis
Source: OmeridionalisCyc enzyme list, placed on PMN pathways by enzyme name (computationally predicted pathway/genome database)

Steps:
1. L-phenylalanine => trans-cinnamate + ammonium (EC 4.3.1.25, 4.3.1.24; PHENYLALANINE-AMMONIA-LYASE-RXN)
   enzyme: phenylalanine ammonia-lyase, encoded by OMERI12G09850, OMERI07G12970, OMERI02G24220, OMERI02G24230, OMERI02G24240, OMERI02G24250, OMERI04G15700, OMERI04G15720, OMERI05G15010
2. H+ + trans-cinnamate + dioxygen + NADPH => H2O + NADP+ + 4-coumarate (EC 1.14.13.11; TRANS-CINNAMATE-4-MONOOXYGENASE-RXN)
   enzyme: cinnamate 4-hydroxylase, encoded by OMERI02G15790, OMERI02G15800, OMERI03G32000, OMERI01G32430

Genes (13): OMERI12G09850, OMERI07G12970, OMERI02G24220, OMERI02G24230, OMERI02G24240, OMERI02G24250, OMERI04G15700, OMERI04G15720, OMERI05G15010, OMERI02G15790, OMERI02G15800, OMERI03G32000, OMERI01G32430

Identifier: PWY1F-467
Pathway class: Cinnamate Biosynthesis
Part of: superpathway of scopolin and esculin biosynthesis
Linked pathways: 4-coumarate -> free phenylpropanoid acid biosynthesis -> phenylpropanoid biosynthesis -> flavonoid biosynthesis
Evidence in the reference record: experimental
References: PMID 15276452, 9449848, 9235908

Summary (from the reference record of this pathway):
The enzyme catalyzing the reaction from phenylalanin to trans-cinnamate, i.e. phenylalanine ammonia-lyase (PAL) has been characterized in Arabidopsis thaliana [PMID 15276452]. The next step is catalyzed by a cytochrome P450 dependent monooxygenase, i.e. cinnamate-4-hydroxylase that has been found together with its corresponding reductase in Arabidopsis. Its molecular function has been confirmed as recombinant proteins in yeast [PMID 9449848] [PMID 9235908]. Coumarate is a branching compound that gives rise to a variety of secondary compounds such as flavonoids, stilbenes and lignin.
